# Aminoacyl-tRNA biosynthesis - Sphingomonas cannabina
KEGG pathway scab00970
Organism: Sphingomonas cannabina (Prokaryotes > Bacteria > Alphaproteobacteria > Sphingomonas)
Derived from the reference map by orthology, which does not show that the pathway is active here.
Class: Genetic Information Processing > Translation

Reactions
- L-Tyrosine => L-Tyrosyl-tRNA(Tyr). ATP + L-Tyrosine + tRNA(Tyr) <=> AMP + Diphosphate + L-Tyrosyl-tRNA(Tyr) (R02918, EC 6.1.1.1). Catalysed by tyrosyl-tRNA synthetase: tyrS (LZK98_10480).
- L-Alanine => L-Alanyl-tRNA. ATP + L-Alanine + tRNA(Ala) <=> AMP + Diphosphate + L-Alanyl-tRNA (R03038, EC 6.1.1.7). Catalysed by alanyl-tRNA synthetase: alaS (LZK98_12415).
- L-Arginine => L-Arginyl-tRNA(Arg). ATP + L-Arginine + tRNA(Arg) <=> AMP + Diphosphate + L-Arginyl-tRNA(Arg) (R03646, EC 6.1.1.19). Catalysed by arginyl-tRNA synthetase: argS (LZK98_08720).
- L-Asparaginyl-tRNA(Asn) => L-Aspartyl-tRNA(Asn). L-Asparaginyl-tRNA(Asn) + L-Glutamate + Orthophosphate + ADP <=> L-Aspartyl-tRNA(Asn) + L-Glutamine + ATP + H2O (R04212, EC 6.3.5.6). Catalysed by aspartyl-tRNA(Asn)/glutamyl-tRNA(Gln) amidotransferase subunit A: gatA (LZK98_13240); aspartyl-tRNA(Asn)/glutamyl-tRNA(Gln) amidotransferase subunit B: gatB (LZK98_13225); aspartyl-tRNA(Asn)/glutamyl-tRNA(Gln) amidotransferase subunit C: gatC (LZK98_13245).
- L-Cysteine => L-Cysteinyl-tRNA(Cys). ATP + L-Cysteine + tRNA(Cys) <=> AMP + Diphosphate + L-Cysteinyl-tRNA(Cys) (R03650, EC 6.1.1.16). Catalysed by cysteinyl-tRNA synthetase: cysS (LZK98_10000).
- Glutaminyl-tRNA => L-Glutamyl-tRNA(Gln). Glutaminyl-tRNA + L-Glutamate + Orthophosphate + ADP <=> L-Glutamyl-tRNA(Gln) + L-Glutamine + ATP + H2O (R03905, EC 6.3.5.7). Catalysed by aspartyl-tRNA(Asn)/glutamyl-tRNA(Gln) amidotransferase subunit A: gatA; aspartyl-tRNA(Asn)/glutamyl-tRNA(Gln) amidotransferase subunit B: gatB; aspartyl-tRNA(Asn)/glutamyl-tRNA(Gln) amidotransferase subunit C: gatC.
- Glycine => Glycyl-tRNA(Gly). ATP + Glycine + tRNA(Gly) <=> AMP + Diphosphate + Glycyl-tRNA(Gly) (R03654, EC 6.1.1.14). Catalysed by glycyl-tRNA synthetase alpha chain: LZK98_16070; glycyl-tRNA synthetase beta chain: glyS (LZK98_16080).
- L-Histidine => L-Histidyl-tRNA(His). ATP + L-Histidine + tRNA(His) <=> AMP + Diphosphate + L-Histidyl-tRNA(His) (R03655, EC 6.1.1.21). Catalysed by histidyl-tRNA synthetase: hisS (LZK98_16020).
- L-Isoleucine => L-Isoleucyl-tRNA(Ile). ATP + L-Isoleucine + tRNA(Ile) <=> AMP + Diphosphate + L-Isoleucyl-tRNA(Ile) (R03656, EC 6.1.1.5). Catalysed by isoleucyl-tRNA synthetase: ileS (LZK98_20490).
- L-Leucine => L-Leucyl-tRNA. ATP + L-Leucine + tRNA(Leu) <=> AMP + Diphosphate + L-Leucyl-tRNA (R03657, EC 6.1.1.4). Catalysed by leucyl-tRNA synthetase: leuS (LZK98_01870).
- L-Lysine => L-Lysyl-tRNA. ATP + L-Lysine + tRNA(Lys) <=> AMP + Diphosphate + L-Lysyl-tRNA (R03658, EC 6.1.1.6). Catalysed by lysyl-tRNA synthetase, class I: LZK98_01375.
- L-Methionine => L-Methionyl-tRNA. ATP + L-Methionine + tRNA(Met) <=> AMP + Diphosphate + L-Methionyl-tRNA (R03659, EC 6.1.1.10). Catalysed by methionyl-tRNA synthetase: metG (LZK98_12260).
- L-Methionyl-tRNA + 10-Formyltetrahydrofolate <=> Tetrahydrofolate + N-Formylmethionyl-tRNA (R03940, EC 2.1.2.9). Catalysed by methionyl-tRNA formyltransferase: fmt (LZK98_11035).
- L-Phenylalanine => L-Phenylalanyl-tRNA(Phe). ATP + L-Phenylalanine + tRNA(Phe) <=> AMP + Diphosphate + L-Phenylalanyl-tRNA(Phe) (R03660, EC 6.1.1.20). Catalysed by phenylalanyl-tRNA synthetase alpha chain: pheS (LZK98_02870); phenylalanyl-tRNA synthetase beta chain: pheT (LZK98_02875).
- L-Proline => L-Prolyl-tRNA(Pro). ATP + L-Proline + tRNA(Pro) <=> AMP + Diphosphate + L-Prolyl-tRNA(Pro) (R03661, EC 6.1.1.15). Catalysed by prolyl-tRNA synthetase: LZK98_02325.
- L-Serine => L-Seryl-tRNA(Ser). ATP + L-Serine + tRNA(Ser) <=> AMP + Diphosphate + L-Seryl-tRNA(Ser) (R03662, EC 6.1.1.11). Catalysed by seryl-tRNA synthetase: serS (LZK98_09000).
- L-Threonine => L-Threonyl-tRNA(Thr). ATP + L-Threonine + tRNA(Thr) <=> AMP + Diphosphate + L-Threonyl-tRNA(Thr) (R03663, EC 6.1.1.3). Catalysed by threonyl-tRNA synthetase: thrS (LZK98_18890).
- L-Tryptophan => L-Tryptophanyl-tRNA(Trp). ATP + L-Tryptophan + tRNA(Trp) <=> AMP + Diphosphate + L-Tryptophanyl-tRNA(Trp) (R03664, EC 6.1.1.2). Catalysed by tryptophanyl-tRNA synthetase: trpS (LZK98_15185).
- L-Valine => L-Valyl-tRNA(Val). ATP + L-Valine + tRNA(Val) <=> AMP + Diphosphate + L-Valyl-tRNA(Val) (R03665, EC 6.1.1.9). Catalysed by valyl-tRNA synthetase: LZK98_10010.
- L-Aspartate => L-Aspartyl-tRNA(Asp). tRNA(Asp) + L-Aspartate + ATP <=> L-Aspartyl-tRNA(Asp) + Diphosphate + AMP (R05577, EC 6.1.1.12). Catalysed by aspartyl-tRNA synthetase: aspS (LZK98_11235).
- L-Glutamate => L-Glutamyl-tRNA(Glu). tRNA(Glu) + L-Glutamate + ATP <=> L-Glutamyl-tRNA(Glu) + Diphosphate + AMP (R05578, EC 6.1.1.17). Catalysed by glutamyl-tRNA synthetase: LZK98_01400, gltX (LZK98_10525).
- L-Serine => L-Seryl-tRNA(Sec). ATP + L-Serine + tRNA(Sec) <=> AMP + Diphosphate + L-Seryl-tRNA(Sec) (R08218, EC 6.1.1.11). Catalysed by seryl-tRNA synthetase: serS.

Other genes on the map
- LZK98_07600: tRNA-Ala [K14218]
- LZK98_04495: tRNA-Ala [K14218]
- LZK98_09925: tRNA-Arg [K14219]
- LZK98_10040: tRNA-Arg [K14219]
- LZK98_12665: tRNA-Asp [K14221]
- LZK98_17030: tRNA-Gln [K14223]
- LZK98_16015: tRNA-Gly [K14225]
- LZK98_14660: tRNA-His [K14226]
- LZK98_06660: tRNA-Leu [K14228]
- LZK98_14140: tRNA-Met [K14230]
- LZK98_12290: tRNA-Ser [K14233]
- LZK98_02580: tRNA-Ser [K14233]
- LZK98_08910: tRNA-Ser [K14233]
- LZK98_16425: tRNA-Thr [K14234]
- LZK98_15560: tRNA-Trp [K14235]
- LZK98_02435: tRNA-Val [K14237]
